NAD(+) biosynthesis in Pyricularia grisea

Class: Cofactor biosynthesis. Proteins placed by automatic annotation (unreviewed entries).

Sub-pathway: NAD(+) from nicotinamide D-ribonucleotide
Step 1 of 1: nicotinamide-nucleotide adenylyltransferase (EC 2.7.7.1). Genes: PgNI_01641 (A0A6P8BG05)
  beta-nicotinamide D-ribonucleotide + ATP + H(+) = diphosphate + NAD(+) [RHEA:21360]

Sub-pathway: nicotinate D-ribonucleotide from nicotinate
Step 1 of 1: nicotinate phosphoribosyltransferase (EC 6.3.4.21). Genes: PgNI_00383 (A0A6P8BM09)
  5-phospho-alpha-D-ribose 1-diphosphate + nicotinate + ATP + H2O = nicotinate beta-D-ribonucleotide + ADP + phosphate + diphosphate [RHEA:36163]

Sub-pathway: quinolinate from L-kynurenine
Step 1 of 3: kynurenine 3-monooxygenase (EC 1.14.13.9). Genes: BNA4 (PgNI_08485, A0A6P8AU43)
  L-kynurenine + NADPH + O2 + H(+) = 3-hydroxy-L-kynurenine + NADP(+) + H2O [RHEA:20545]
Step 2 of 3: kynureninase (EC 3.7.1.3). Genes: BNA5 (PgNI_08068, A0A6P8AUY4)
  L-kynurenine + H2O = anthranilate + L-alanine + H(+) [RHEA:16813]
  3-hydroxy-L-kynurenine + H2O = 3-hydroxyanthranilate + L-alanine + H(+) [RHEA:25143]
Step 3 of 3: 3-hydroxyanthranilate 3,4-dioxygenase (EC 1.13.11.6). Genes: BNA1 (PgNI_08790, A0A6P8AWL4)
  3-hydroxyanthranilate + O2 = (2Z,4Z)-2-amino-3-carboxymuconate 6-semialdehyde [RHEA:17953]

Sub-pathway: nicotinate D-ribonucleotide from quinolinate
Step 1 of 1: nicotinate-nucleotide diphosphorylase (carboxylating) (EC 2.4.2.19). Genes: PgNI_10327 (A0A6P8AY97)
  nicotinate beta-D-ribonucleotide + CO2 + diphosphate = quinolinate + 5-phospho-alpha-D-ribose 1-diphosphate + 2 H(+) [RHEA:12733]

Sub-pathway: deamido-NAD(+) from nicotinate D-ribonucleotide
Step 1 of 1: nicotinate-nucleotide adenylyltransferase (EC 2.7.7.18); nicotinamide-nucleotide adenylyltransferase (EC 2.7.7.1). Genes: PgNI_04214 (A0A6P8BB81)
  nicotinate beta-D-ribonucleotide + ATP + H(+) = deamido-NAD(+) + diphosphate [RHEA:22860]
  beta-nicotinamide D-ribonucleotide + ATP + H(+) = diphosphate + NAD(+) [RHEA:21360]

Not placed at a step:
Other members. Genes: PgNI_11499 (A0A6P8AP75)
